Organism: Rosistilla ulvae. Proteins placed by automatic annotation (unreviewed entries).

Member: phosphatidylglycerol--prolipoprotein diacylglyceryl transferase (EC 2.5.1.145). Genes: lgt (EC9_46750, A0A517M6I5)
  L-cysteinyl-[prolipoprotein] + a 1,2-diacyl-sn-glycero-3-phospho-(1'-sn-glycerol) = an S-1,2-diacyl-sn-glyceryl-L-cysteinyl-[prolipoprotein] + sn-glycerol 1-phosphate + H(+) [RHEA:56712]

Pathway: lipoprotein biosynthesis (diacylglyceryl transfer) (protein modification) in Rosistilla ulvae.
